ROS detoxification in Mus caroli
Subsystem of 10089 (GEMsforTrophicLevels), a genome-scale metabolic model of Mus caroli. It holds 10 reactions and 4 genes.

reaction | equation | compartment | EC | gene rule | PMID
HMR_3960 | 2 H+ + 2 O2- → H2O2 + O2 | cytosol | 1.15.1.1 | Sod1 or MGP_CAROLIEiJ_G0021039 or Sod3 | 17603022, 6240978, 7876265
HMR_3980 | 2 H2O2 → 2 H2O + O2 | cytosol | 1.11.1.6 | Cat | 12054464, 1657986
HMR_3982 | 2 H2O2 → 2 H2O + O2 | mitochondria | 1.11.1.6 | Cat | 12054464, 1657986
HMR_4767 | bilirubin + bilirubin-bisglucuronoside → 2 bilirubin-monoglucuronoside | endoplasmic reticulum | 2.4.1.95 | - | -
HMR_6608 | hydroxide ⇌ hydroxyl radical | cytosol | - | - | -
HMR_8409 | 2 H+ + 2 O2- → H2O2 + O2 | extracellular | 1.15.1.1 | Sod3 | -
HMR_8410 | 2 H+ + 2 O2- → H2O2 + O2 | mitochondria | 1.15.1.1 | MGP_CAROLIEiJ_G0021039 | -
HMR_8413 | 2 H+ + 2 O2- → H2O2 + O2 | nucleus | 1.15.1.1 | Sod1 | -
HMR_8415 | 2 H+ + 2 O2- → H2O2 + O2 | peroxisome | 1.15.1.1 | Sod1 | -
CATr: Catalase | 2 H2O2 → 2 H2O + O2 | endoplasmic reticulum | - | - | -

Genes: Sod1, MGP_CAROLIEiJ_G0021039, Sod3, Cat